Urea degradation in Novosphingobium nitrogenifigens DSM 19370

Class: Nitrogen metabolism. Proteins placed by automatic annotation (unreviewed entries).

Sub-pathway: CO(2) and NH(3) from urea (urease route)
Step 1 of 1: urease (EC 3.5.1.5). Genes: ureA (Y88_1320, F1Z7W7), ureB (Y88_1319, F1Z7W8), ureC (Y88_1318, F1Z7W9)
  urea + 2 H2O + H(+) = hydrogencarbonate + 2 NH4(+) [RHEA:20557]
